CTP biosynthesis via salvage pathway in Glossina brevipalpis

Class: Pyrimidine metabolism. Proteins placed by automatic annotation (unreviewed entries).

Sub-pathway: CTP from cytidine
Step 1 of 3: uridine/cytidine kinase (EC 2.7.1.48). Genes: GBRI019577 (A0A1A9WH69)
  cytidine + ATP = CMP + ADP + H(+) [RHEA:24674]
  uridine + ATP = UMP + ADP + H(+) [RHEA:16825]
